MapMan bin: Protein homeostasis > ubiquitin-proteasome system > 26S proteasome > 19S regulatory particle > non-ATPase components > regulatory component RPN3
Species: Phyllostachys edulis
Database: MapMan bin assignment (PLAZA 5.0)
Identifier: 19.2.5.2.2.3
Parent bin: Protein homeostasis > ubiquitin-proteasome system > 26S proteasome > 19S regulatory particle > non-ATPase components

Genes assigned to this bin (3):
- PH02Gene24092
- PH02Gene33598
- PH02Gene05086
